Organism: Aegilops tauschii
Source: MapMan bin assignment (PLAZA 5.0)

Ent-copalyl diphosphate synthase (6):
AET1Gv20296400, AET2Gv20049600, AET2Gv20050700, AET6Gv20453800, AET7Gv21329900, AET7Gv21330600

Ent-kaurene synthase (3):
AET2Gv20050600, AET2Gv20939600, AET2Gv20940100

Ent-kaurene oxidase (1):
AET0Gv20153000

Ent-kaurenoic acid oxidase (3):
AET2Gv20948700, AET7Gv20894800, AET7Gv20894900

20-oxidase (5):
AET1Gv20639700, AET3Gv20891100, AET3Gv20891200, AET3Gv20908200, AET5Gv21222200

3-oxidase (1):
AET3Gv20269500

MapMan bin: Phytohormone action > gibberellin > biosynthesis
Identifier: 11.6.1
Parent bin: Phytohormone action > gibberellin
Child terms with annotated genes: Phytohormone action > gibberellin > biosynthesis > ent-copalyl diphosphate synthase (6); Phytohormone action > gibberellin > biosynthesis > ent-kaurene synthase (3); Phytohormone action > gibberellin > biosynthesis > ent-kaurene oxidase (1); Phytohormone action > gibberellin > biosynthesis > ent-kaurenoic acid oxidase (3); Phytohormone action > gibberellin > biosynthesis > gibberellin 20-oxidase (5); Phytohormone action > gibberellin > biosynthesis > gibberellin 3-oxidase (1)
